Organism: Eucalyptus grandis
Source: MapMan bin assignment (PLAZA 5.0)

Genes assigned to this bin (9):
LOC104453633, LOC104443574, LOC104426645, LOC104433010, LOC104421178, LOC104422575, LOC104420241, LOC104449579, LOC104414771

MapMan bin: Multi-process regulation > phosphatidylinositol and inositol phosphate system > degradation > 5-phosphatase activities > type-I inositol-polyphosphate 5-phosphatase
Identifier: 27.5.2.4.1
Parent bin: Multi-process regulation > phosphatidylinositol and inositol phosphate system > degradation > 5-phosphatase activities
